EMBL GEMs Sporosarcina psychrophila DSM 6497: Glycerophospholipid metabolism
Organism: Sporosarcina psychrophila DSM 6497
59 reactions and 15 genes.
The model file names no subsystems; reactions are grouped by the subsystem or pathway that their identifiers have in BiGG, VMH, KEGG or MetaCyc, so a group may be only a fragment of its pathway.

1. Acyl-(acyl carrier protein):phosphate acyltransferase (C14:1)
   H+ + Phosphate + Cis-tetradec-7-enoyl-[acyl-carrier protein] (n-C14:1) => Acyl carrier protein + Tetradecanoyl-phosphate (n-C14:1)  (cytosol)

2. Acyl-phosphate:glycerol-3-phosphate acyltransferase (C14:1)
   Glycerol 3-phosphate + Tetradecanoyl-phosphate (n-C14:1) => 1-tetradec-7-enoyl-sn-glycerol 3-phosphate + H+ + Phosphate  (cytosol)
   Genes: WP_067204371.1 or WP_067213576.1

3. 1-tetradec-7-enoyl-sn-glycerol 3-phosphate O-acyltransferase (n-C14:1), EC 2.3.1.51
   1-tetradec-7-enoyl-sn-glycerol 3-phosphate + Cis-tetradec-7-enoyl-[acyl-carrier protein] (n-C14:1) => Acyl carrier protein + 1,2-ditetradec-7-enoyl-sn-glycerol 3-phosphate  (cytosol)

4. Diacylglycerol kinase (n-C14:0)
   1,2-Diacyl-sn-glycerol (ditetradecanoyl, n-C14:0) + ATP => ADP + H+ + 1,2-ditetradecanoyl-sn-glycerol 3-phosphate  (cytosol)

5. CDP-diacylglycerol synthetase (n-C14:0), EC 2.7.7.41
   CTP + H+ + 1,2-ditetradecanoyl-sn-glycerol 3-phosphate => CDP-1,2-ditetradecanoylglycerol + Diphosphate  (cytosol)
   Genes: WP_067207610.1

6. Phosphatidylserine syntase (n-C14:0)
   CDP-1,2-ditetradecanoylglycerol + L-Serine => CMP + H+ + Phosphatidylserine (ditetradecanoyl, n-C14:0)  (cytosol)
   Genes: WP_067206854.1

7. Phosphatidylserine decarboxylase (n-C14:0)
   H+ + Phosphatidylserine (ditetradecanoyl, n-C14:0) => CO2 + Phosphatidylethanolamine (ditetradecanoyl, n-C14:0)  (cytosol)

8. Diacylglycerol kinase (n-C16:0), EC 2.7.1.107
   1,2-Diacyl-sn-glycerol (dihexadecanoyl, n-C16:0) + ATP => ADP + H+ + 1,2-dihexadecanoyl-sn-glycerol 3-phosphate  (cytosol)

9. CDP-diacylglycerol synthetase (n-C16:0), EC 2.7.7.41
   CTP + H+ + 1,2-dihexadecanoyl-sn-glycerol 3-phosphate => CDP-1,2-dihexadecanoylglycerol + Diphosphate  (cytosol)
   Genes: WP_067207610.1

10. Phosphatidylserine syntase (n-C16:0), EC 2.7.8.8
   CDP-1,2-dihexadecanoylglycerol + L-Serine => CMP + H+ + Phosphatidylserine (dihexadecanoyl, n-C16:0)  (cytosol)
   Genes: WP_067206854.1

11. Phosphatidylserine decarboxylase (n-C16:0), EC 4.1.1.65
   H+ + Phosphatidylserine (dihexadecanoyl, n-C16:0) => CO2 + Phosphatidylethanolamine (dihexadecanoyl, n-C16:0)  (cytosol)

12. Diacylglycerol kinase (n-C18:0)
   1,2-Diacyl-sn-glycerol (dioctadecanoyl, n-C18:0) + ATP => ADP + H+ + 1,2-dioctadecanoyl-sn-glycerol 3-phosphate  (cytosol)

13. CDP-diacylglycerol synthetase (n-C18:0), EC 2.7.7.41
   CTP + H+ + 1,2-dioctadecanoyl-sn-glycerol 3-phosphate => CDP-1,2-dioctadecanoylglycerol + Diphosphate  (cytosol)
   Genes: WP_067207610.1

14. Phosphatidylserine syntase (n-C18:0), EC 2.7.8.8
   CDP-1,2-dioctadecanoylglycerol + L-Serine => CMP + H+ + Phosphatidylserine (dioctadecanoyl, n-C18:0)  (cytosol)
   Genes: WP_067206854.1

15. Phosphatidylserine decarboxylase (n-C18:0), EC 4.1.1.65
   H+ + Phosphatidylserine (dioctadecanoyl, n-C18:0) => CO2 + Phosphatidylethanolamine (dioctadecanoyl, n-C18:0)  (cytosol)

16. Diacylglycerol kinase (n-C18:1)
   1,2-Diacyl-sn-glycerol (dioctadec-11-enoyl, n-C18:1) + ATP => ADP + H+ + 1,2-dioctadec-11-enoyl-sn-glycerol 3-phosphate  (cytosol)

17. CDP-diacylglycerol synthetase (n-C18:1), EC 2.7.7.41
   CTP + H+ + 1,2-dioctadec-11-enoyl-sn-glycerol 3-phosphate => CDP-1,2-dioctadec-11-enoylglycerol + Diphosphate  (cytosol)
   Genes: WP_067207610.1

18. Phosphatidylserine syntase (n-C18:1), EC 2.7.8.8
   CDP-1,2-dioctadec-11-enoylglycerol + L-Serine => CMP + H+ + Phosphatidylserine (dioctadec-11-enoyl, n-C18:1)  (cytosol)
   Genes: WP_067206854.1

19. Phosphatidylserine decarboxylase (n-C18:1), EC 4.1.1.65
   H+ + Phosphatidylserine (dioctadec-11-enoyl, n-C18:1) => CO2 + Phosphatidylethanolamine (dioctadec-11-enoyl, n-C18:1)  (cytosol)

20. Glycerophosphodiester phosphodiesterase (Glycerophosphoglycerol), EC 3.1.4.46
   Glycerophosphoglycerol + H2O => Glycerol + Glycerol 3-phosphate + H+  (cytosol)
   Genes: WP_067205712.1 or WP_067209869.1 or WP_067211529.1 or WP_067212089.1 or WP_067212205.1

21. Glycerol-3-phosphate acyltransferase (C12:0), EC 2.3.1.15
   Dodecanoyl-ACP (n-C12:0ACP) + Glycerol 3-phosphate => 1-dodecanoyl-sn-glycerol 3-phosphate + Acyl carrier protein  (cytosol)
   Genes: WP_067211322.1

22. 1-tetradecanoyl-sn-glycerol 3-phosphate O-acyltransferase (n-C12:0), EC 2.3.1.51
   1-dodecanoyl-sn-glycerol 3-phosphate + Dodecanoyl-ACP (n-C12:0ACP) => Acyl carrier protein + 1,2-didodecanoyl-sn-glycerol 3-phosphate  (cytosol)

23. Glycerol-3-phosphate acyltransferase (C14:0), EC 2.3.1.15
   Glycerol 3-phosphate + Myristoyl-ACP (n-C14:0ACP) => 1-tetradecanoyl-sn-glycerol 3-phosphate + Acyl carrier protein  (cytosol)
   Genes: WP_067211322.1

24. 1-tetradecanoyl-sn-glycerol 3-phosphate O-acyltransferase (n-C14:0), EC 2.3.1.51
   1-tetradecanoyl-sn-glycerol 3-phosphate + Myristoyl-ACP (n-C14:0ACP) => Acyl carrier protein + 1,2-ditetradecanoyl-sn-glycerol 3-phosphate  (cytosol)

25. Glycerol-3-phosphate acyltransferase (C16:0), EC 2.3.1.15
   Glycerol 3-phosphate + Palmitoyl-ACP (n-C16:0ACP) => 1-hexadecanoyl-sn-glycerol 3-phosphate + Acyl carrier protein  (cytosol)
   Genes: WP_067209301.1 or WP_067211322.1

26. 1-hexadecanoyl-sn-glycerol 3-phosphate O-acyltransferase (n-C16:0), EC 2.3.1.51
   1-hexadecanoyl-sn-glycerol 3-phosphate + Palmitoyl-ACP (n-C16:0ACP) => Acyl carrier protein + 1,2-dihexadecanoyl-sn-glycerol 3-phosphate  (cytosol)
   Genes: WP_067210403.1

27. Glycerol-3-phosphate acyltransferase (C16:1), EC 2.3.1.15
   Glycerol 3-phosphate + Cis-hexadec-9-enoyl-[acyl-carrier protein] (n-C16:1) => 1-hexadec-9-enoyl-sn-glycerol 3-phosphate + Acyl carrier protein  (cytosol)
   Genes: WP_067209301.1 or WP_067211322.1

28. 1-hexadec-7-enoyl-sn-glycerol 3-phosphate O-acyltransferase (n-C16:1), EC 2.3.1.51
   1-hexadec-9-enoyl-sn-glycerol 3-phosphate + Cis-hexadec-9-enoyl-[acyl-carrier protein] (n-C16:1) => Acyl carrier protein + 1,2-dihexadec-9-enoyl-sn-glycerol 3-phosphate  (cytosol)
   Genes: WP_067210403.1

29. Glycerol-3-phosphate acyltransferase (C18:0), EC 2.3.1.15
   Glycerol 3-phosphate + Octadecanoyl-ACP (n-C18:0ACP) => 1-octadecanoyl-sn-glycerol 3-phosphate + Acyl carrier protein  (cytosol)
   Genes: WP_067209301.1 or WP_067211322.1

30. 1-octadecanoyl-sn-glycerol 3-phosphate O-acyltransferase (n-C18:0), EC 2.3.1.51
   1-octadecanoyl-sn-glycerol 3-phosphate + Octadecanoyl-ACP (n-C18:0ACP) => Acyl carrier protein + 1,2-dioctadecanoyl-sn-glycerol 3-phosphate  (cytosol)
   Genes: WP_067210403.1

31. Glycerol-3-phosphate acyltransferase (C18:1), EC 2.3.1.15
   Glycerol 3-phosphate + Cis-octadec-11-enoyl-[acyl-carrier protein] (n-C18:1) => 1-octadec-11-enoyl-sn-glycerol 3-phosphate + Acyl carrier protein  (cytosol)
   Genes: WP_067209301.1 or WP_067211322.1

32. 1-octadec-7-enoyl-sn-glycerol 3-phosphate O-acyltransferase (n-C18:1), EC 2.3.1.51
   1-octadec-11-enoyl-sn-glycerol 3-phosphate + Cis-octadec-11-enoyl-[acyl-carrier protein] (n-C18:1) => Acyl carrier protein + 1,2-dioctadec-11-enoyl-sn-glycerol 3-phosphate  (cytosol)
   Genes: WP_067210403.1

33. Glycerol-3-phosphate dehydrogenase (NAD), EC 1.1.1.94
   Glycerol 3-phosphate + NAD+ <=> Dihydroxyacetone phosphate + H+ + NADH  (cytosol)
   Genes: WP_067210392.1

34. Glycerol 3 phosphate dehydrogenase  menaquinone 7
   Glycerol 3-phosphate + Menaquinone 7 => Dihydroxyacetone phosphate + Menaquinol 7  (cytosol)
   Genes: WP_067210668.1

35. Lysophospholipase L2 (2-acylglycerophosphotidate, n-C12:0), EC 3.1.1.5
   2-dodecanoyl-sn-glycerol 3-phosphate + H2O => Dodecanoate (n-C12:0) + Glycerol 3-phosphate + 2 H+  (cytosol)

36. 2-acyl-glycerophospho-ethanolamine acyltransferase (n-C12:0)
   2-Acyl-sn-glycero-3-phosphoethanolamine (n-C12:0) + ATP + Dodecanoate (n-C12:0) => AMP + Phosphatidylethanolamine (didodecanoyl, n-C12:0) + Diphosphate  (cytosol)

37. Lysophospholipase L2 (2-acylglycerophosphotidate, n-C14:1), EC 3.1.1.5
   2-tetradec-7-enoyl-sn-glycerol 3-phosphate + H2O => Glycerol 3-phosphate + 2 H+ + Tetradecenoate (n-C14:1)  (cytosol)

38. 2-acyl-glycerophospho-ethanolamine acyltransferase (n-C14:1)
   2-Acyl-sn-glycero-3-phosphoethanolamine (n-C14:1) + ATP + Tetradecenoate (n-C14:1) => AMP + Phosphatidylethanolamine (ditetradec-7-enoyl, n-C14:1) + Diphosphate  (cytosol)

39. Lysophospholipase L2 (2-acylglycerophosphotidate, n-C16:1)
   2-hexadec-9-enoyl-sn-glycerol 3-phosphate + H2O => Glycerol 3-phosphate + 2 H+ + Hexadecenoate (n-C16:1)  (cytosol)

40. 2-acyl-glycerophospho-ethanolamine acyltransferase (n-C16:1)
   2-Acyl-sn-glycero-3-phosphoethanolamine (n-C16:1) + ATP + Hexadecenoate (n-C16:1) => AMP + Phosphatidylethanolamine (dihexadec-9enoyl, n-C16:1) + Diphosphate  (cytosol)

41. Lysophospholipase L2 (2-acylglycerophosphoethanolamine, n-C16:0), EC 3.1.1.5
   2-Acyl-sn-glycero-3-phosphoethanolamine (n-C16:0) + H2O => Sn-Glycero-3-phosphoethanolamine + H+ + Hexadecanoate (n-C16:0)  (cytosol)
   Genes: WP_082786499.1

42. Glycerophosphodiester phosphodiesterase (Glycerophosphoethanolamine), EC 3.1.4.46
   Sn-Glycero-3-phosphoethanolamine + H2O => Ethanolamine + Glycerol 3-phosphate + H+  (cytosol)
   Genes: WP_067205712.1 or WP_067209869.1 or WP_067211529.1 or WP_067212089.1 or WP_067212205.1

43. Lysophospholipase L2 (2-acylglycerophosphoethanolamine, n-C18:0), EC 3.1.1.5
   2-Acyl-sn-glycero-3-phosphoethanolamine (n-C18:0) + H2O => Sn-Glycero-3-phosphoethanolamine + H+ + Octadecanoate (n-C18:0)  (cytosol)
   Genes: WP_082786499.1

44. Lysophospholipase L2 (2-acylglycerophosphoethanolamine, n-C18:1)
   2-Acyl-sn-glycero-3-phosphoethanolamine (n-C18:1) + H2O => Sn-Glycero-3-phosphoethanolamine + H+ + Octadecenoate (n-C18:1)  (cytosol)

45. Phosphatidate phosphatase (periplasmic, n-C14:0)
   H2O + 1,2-ditetradecanoyl-sn-glycerol 3-phosphate => 1,2-Diacyl-sn-glycerol (ditetradecanoyl, n-C14:0) + Phosphate  (periplasm)

46. Phosphatidate phosphatase (periplasmic, n-C16:0), EC 3.1.3.4
   H2O + 1,2-dihexadecanoyl-sn-glycerol 3-phosphate => 1,2-Diacyl-sn-glycerol (dihexadecanoyl, n-C16:0) + Phosphate  (periplasm)

47. Phosphatidate phosphatase (periplasmic, n-C18:0)
   H2O + 1,2-dioctadecanoyl-sn-glycerol 3-phosphate => 1,2-Diacyl-sn-glycerol (dioctadecanoyl, n-C18:0) + Phosphate  (periplasm)

48. Phosphatidate phosphatase (periplasmic, n-C18:1)
   H2O + 1,2-dioctadec-11-enoyl-sn-glycerol 3-phosphate => 1,2-Diacyl-sn-glycerol (dioctadec-11-enoyl, n-C18:1) + Phosphate  (periplasm)

49. Phospholipase A1 (phosphatidate, n-C12:0) (periplasm), EC 3.1.1.32
   H2O + 1,2-didodecanoyl-sn-glycerol 3-phosphate => 2-dodecanoyl-sn-glycerol 3-phosphate + Dodecanoate (n-C12:0)  (periplasm)

50. Phospholipase A1 (phosphatidate, n-C14:1) (periplasm), EC 3.1.1.32
   H2O + 1,2-ditetradec-7-enoyl-sn-glycerol 3-phosphate => 2-tetradec-7-enoyl-sn-glycerol 3-phosphate + Tetradecenoate (n-C14:1)  (periplasm)

51. Phospholipase A1 (phosphatidate, n-C16:1) (periplasm)
   H2O + 1,2-dihexadec-9-enoyl-sn-glycerol 3-phosphate => 2-hexadec-9-enoyl-sn-glycerol 3-phosphate + Hexadecenoate (n-C16:1)  (periplasm)

52. Phospholipase A1 (phosphatidylethanolamine, n-C12:0) (periplasm)
   H2O + Phosphatidylethanolamine (didodecanoyl, n-C12:0) => 2-Acyl-sn-glycero-3-phosphoethanolamine (n-C12:0) + Dodecanoate (n-C12:0) + H+  (periplasm)

53. Phospholipase A1 (phosphatidylethanolamine, n-C14:1) (periplasm)
   H2O + Phosphatidylethanolamine (ditetradec-7-enoyl, n-C14:1) => 2-Acyl-sn-glycero-3-phosphoethanolamine (n-C14:1) + H+ + Tetradecenoate (n-C14:1)  (periplasm)

54. Phospholipase A1 (phosphatidylethanolamine, n-C16:0) (periplasm), EC 3.1.1.32
   H2O + Phosphatidylethanolamine (dihexadecanoyl, n-C16:0) => 2-Acyl-sn-glycero-3-phosphoethanolamine (n-C16:0) + H+ + Hexadecanoate (n-C16:0)  (periplasm)

55. Phospholipase A1 (phosphatidylethanolamine, n-C16:1) (periplasm)
   H2O + Phosphatidylethanolamine (dihexadec-9enoyl, n-C16:1) => 2-Acyl-sn-glycero-3-phosphoethanolamine (n-C16:1) + H+ + Hexadecenoate (n-C16:1)  (periplasm)

56. Phospholipase A1 (phosphatidylethanolamine, n-C18:0) (periplasm), EC 3.1.1.32
   H2O + Phosphatidylethanolamine (dioctadecanoyl, n-C18:0) => 2-Acyl-sn-glycero-3-phosphoethanolamine (n-C18:0) + H+ + Octadecanoate (n-C18:0)  (periplasm)

57. Phospholipase A1 (phosphatidylethanolamine, n-C18:1) (periplasm)
   H2O + Phosphatidylethanolamine (dioctadec-11-enoyl, n-C18:1) => 2-Acyl-sn-glycero-3-phosphoethanolamine (n-C18:1) + H+ + Octadecenoate (n-C18:1)  (periplasm)

58. Phospholipase A2 (phosphatidylethanolamine, n-C14:0) (periplasm)
   H2O + Phosphatidylethanolamine (ditetradecanoyl, n-C14:0) => 1-Acyl-sn-glycero-3-phosphoethanolamine (n-C14:0) + H+ + Tetradecanoate (n-C14:0)  (periplasm)

59. Lysophospholipase L1 (2-acylglycerophosphoethanolamine, n-C14:0) (periplasm)
   1-Acyl-sn-glycero-3-phosphoethanolamine (n-C14:0) + H2O => Sn-Glycero-3-phosphoethanolamine + H+ + Tetradecanoate (n-C14:0)  (periplasm)

Genes: WP_067210403.1, WP_067204371.1, WP_067213576.1, WP_067207610.1, WP_067211322.1, WP_067209301.1, WP_067210392.1, WP_067210668.1, WP_067205712.1, WP_067209869.1, WP_067211529.1, WP_067212089.1, WP_067212205.1, WP_082786499.1, WP_067206854.1